L-isoleucine biosynthesis in Streptomonospora salina

Class: Amino-acid biosynthesis. Proteins placed by automatic annotation (unreviewed entries).

Sub-pathway: 2-oxobutanoate from pyruvate
Step 1 of 3: (R)-citramalate synthase (EC 2.3.3.21). Genes: HNR25_001188 (A0A841E0Z1)
  pyruvate + acetyl-CoA + H2O = (3R)-citramalate + CoA + H(+) [RHEA:19045]

Sub-pathway: L-isoleucine from 2-oxobutanoate
Step 1 of 4: acetolactate synthase (EC 2.2.1.6). Genes: HNR25_001195 (A0A841E4R7), HNR25_001194 (A0A841E8L8)
  2 pyruvate + H(+) = (2S)-2-acetolactate + CO2 [RHEA:25249]
Step 2 of 4: ketol-acid reductoisomerase (NADP(+)) (EC 1.1.1.86); ketol-acid reductoisomerase [NAD(P)(+)] (EC 1.1.1.383). Genes: ilvC (HNR25_001193, A0A841E3Y8)
  (2R)-2,3-dihydroxy-3-methylbutanoate + NADP(+) = (2S)-2-acetolactate + NADPH + H(+) [RHEA:22068]
  (2R,3R)-2,3-dihydroxy-3-methylpentanoate + NADP(+) = (S)-2-ethyl-2-hydroxy-3-oxobutanoate + NADPH + H(+) [RHEA:13493]
Step 3 of 4: dihydroxy-acid dehydratase (EC 4.2.1.9). Genes: ilvD (HNR25_004052, A0A841ELL7)
  (2R,3R)-2,3-dihydroxy-3-methylpentanoate = (S)-3-methyl-2-oxopentanoate + H2O [RHEA:27694]
  (2R)-2,3-dihydroxy-3-methylbutanoate = 3-methyl-2-oxobutanoate + H2O [RHEA:24809]
Step 4 of 4: branched-chain-amino-acid transaminase (EC 2.6.1.42). Genes: HNR25_001189 (A0A841E8J2)
  L-valine + 2-oxoglutarate = 3-methyl-2-oxobutanoate + L-glutamate [RHEA:24813]
  L-isoleucine + 2-oxoglutarate = (S)-3-methyl-2-oxopentanoate + L-glutamate [RHEA:24801]
  L-leucine + 2-oxoglutarate = 4-methyl-2-oxopentanoate + L-glutamate [RHEA:18321]
